Pathway: Monobactam biosynthesis - Pectobacterium quasiaquaticum
KEGG pathway pqu00261
Organism: Pectobacterium quasiaquaticum (Prokaryotes > Bacteria > Enterobacteria > Pectobacterium)
Genes are placed on KEGG's reference pathway by orthology. The organism may not use every step.
Class: Metabolism > Biosynthesis of other secondary metabolites

[Reactions]
* L-Aspartate => 4-Phospho-L-aspartate. ATP + L-Aspartate <=> ADP + 4-Phospho-L-aspartate (R00480, EC 2.7.2.4). Catalysed by aspartate kinase: lysC (IG609_017805); bifunctional aspartokinase / homoserine dehydrogenase 1: thrA (IG609_017295); bifunctional aspartokinase / homoserine dehydrogenase 2: IG609_000765.
* Sulfate => Adenylyl sulfate. ATP + Sulfate <=> Diphosphate + Adenylyl sulfate (R00529, EC 2.7.7.4). Catalysed by sulfate adenylyltransferase subunit 1: cysN (IG609_004005); sulfate adenylyltransferase subunit 2: cysD (IG609_004000).
* Pyruvate + L-Aspartate 4-semialdehyde => (2S,4S)-4-Hydroxy-2,3,4,5-tetrahydrodipicolinate. L-Aspartate 4-semialdehyde + Pyruvate <=> (2S,4S)-4-Hydroxy-2,3,4,5-tetrahydrodipicolinate + H2O (R10147, EC 4.3.3.7). Catalysed by 4-hydroxy-tetrahydrodipicolinate synthase: dapA (IG609_014455), IG609_015485, IG609_016725.
* (2S,4S)-4-Hydroxy-2,3,4,5-tetrahydrodipicolinate => 2,3,4,5-Tetrahydrodipicolinate. 2,3,4,5-Tetrahydrodipicolinate + NAD+ + H2O <=> (2S,4S)-4-Hydroxy-2,3,4,5-tetrahydrodipicolinate + NADH + H+ (R04198, EC 1.17.1.8). Catalysed by 4-hydroxy-tetrahydrodipicolinate reductase: dapB (IG609_017200).
* (2S,4S)-4-Hydroxy-2,3,4,5-tetrahydrodipicolinate => 2,3,4,5-Tetrahydrodipicolinate. 2,3,4,5-Tetrahydrodipicolinate + NADP+ + H2O <=> (2S,4S)-4-Hydroxy-2,3,4,5-tetrahydrodipicolinate + NADPH + H+ (R04199, EC 1.17.1.8). Catalysed by 4-hydroxy-tetrahydrodipicolinate reductase: dapB.
* Tabtoxinine-beta-lactam => N1-Acetyl-tabtoxinine-beta-lactam. Acetyl-CoA + Tabtoxinine-beta-lactam <=> CoA + N1-Acetyl-tabtoxinine-beta-lactam (R10893, EC 2.3.1.-). Catalysed by acetyltransferase: IG609_000985.

[Other genes on the map]
* asd (IG609_018715): aspartate-semialdehyde dehydrogenase [K00133; EC 1.2.1.11]
